glycolysis IV (plant cytosol)

Organism: Zea mays Ky21
Source: MaizeGDB_E2P2_Ky21 E2P2 pathway table (computationally predicted pathway/genome database)

Reactions in order:
1. ATP + β-D-fructofuranose 6-phosphate => H+ + ADP + β-D-fructofuranose 1,6-bisphosphate (EC 2.7.1.11; 6PFRUCTPHOS-RXN)
   enzyme: 6-phosphofructokinase, encoded by Zm00031ab005420, Zm00031ab042910, Zm00031ab050390, Zm00031ab103450, Zm00031ab125350, Zm00031ab131350, Zm00031ab159350, Zm00031ab180820, Zm00031ab281790, Zm00031ab295410, Zm00031ab304820, Zm00031ab347910, Zm00031ab351160, Zm00031ab364380, Zm00031ab391400, Zm00031ab405940, Zm00031ab442510
2. β-D-fructofuranose 6-phosphate + diphosphate => H+ + phosphate + β-D-fructofuranose 1,6-bisphosphate (EC 2.7.1.90; 2.7.1.90-RXN)
   enzyme: diphosphate--fructose-6-phosphate 1-phosphotransferase, encoded by Zm00031ab014820, Zm00031ab014830, Zm00031ab014840, Zm00031ab044740, Zm00031ab159340, Zm00031ab196160, Zm00031ab263340, Zm00031ab290970, Zm00031ab321720, Zm00031ab334780, Zm00031ab367130, Zm00031ab386350, Zm00031ab396680, Zm00031ab412060
3. β-D-fructofuranose 1,6-bisphosphate <=> glycerone phosphate + D-glyceraldehyde 3-phosphate (EC 4.1.2.13; F16ALDOLASE-RXN)
   enzyme: fructose-bisphosphate aldolase, encoded by Zm00031ab065170, Zm00031ab130490, Zm00031ab149350, Zm00031ab164620, Zm00031ab208880, Zm00031ab348560, Zm00031ab379780, Zm00031ab401860, Zm00031ab425000
   follows step 1
4. glycerone phosphate <=> D-glyceraldehyde 3-phosphate (EC 5.3.1.1; TRIOSEPISOMERIZATION-RXN)
   enzyme: triose-phosphate isomerase, encoded by Zm00031ab052690, Zm00031ab107800, Zm00031ab128710, Zm00031ab313440, Zm00031ab332940, Zm00031ab349680, Zm00031ab359820, Zm00031ab382340
5. D-glyceraldehyde 3-phosphate + phosphate + NAD+ <=> H+ + 3-phospho-D-glyceroyl phosphate + NADH (EC 1.2.1.12; GAPOXNPHOSPHN-RXN)
   enzyme: glyceraldehyde-3-phosphate dehydrogenase (phosphorylating), encoded by Zm00031ab016310, Zm00031ab083730, Zm00031ab101170, Zm00031ab125410, Zm00031ab141390, Zm00031ab179880, Zm00031ab190900, Zm00031ab209010, Zm00031ab215730, Zm00031ab242660, Zm00031ab256770, Zm00031ab272530, Zm00031ab442010, Zm00031ab442060
   follows step 3
6. 3-phospho-D-glyceroyl phosphate + ADP <=> 3-phospho-D-glycerate + ATP (EC 2.7.2.3; PHOSGLYPHOS-RXN)
   enzyme: phosphoglycerate kinase, encoded by Zm00031ab049090, Zm00031ab155950, Zm00031ab242500, Zm00031ab302960, Zm00031ab366940
7. D-glyceraldehyde 3-phosphate + NADP+ + H2O => 2 H+ + 3-phospho-D-glycerate + NADPH (EC 1.2.1.9; 1.2.1.9-RXN)
   enzyme: glyceraldehyde-3-phosphate dehydrogenase (NADP(+)), encoded by Zm00031ab186360
   follows step 4
8. 3-phospho-D-glycerate <=> 2-phospho-D-glycerate (EC 5.4.2.12; 3PGAREARR-RXN)
   enzyme: phosphoglycerate mutase (2,3-diphosphoglycerate-independent), encoded by Zm00031ab016290, Zm00031ab127770, Zm00031ab142590, Zm00031ab154980, Zm00031ab383460, Zm00031ab427590, Zm00031ab447210
   follows step 6
9. 2-phospho-D-glycerate <=> phosphoenolpyruvate + H2O (EC 4.2.1.11; 2PGADEHYDRAT-RXN)
   enzyme: phosphopyruvate hydratase, encoded by Zm00031ab012210, Zm00031ab027850, Zm00031ab102760, Zm00031ab109290, Zm00031ab281030, Zm00031ab289890, Zm00031ab318900, Zm00031ab323280, Zm00031ab324100, Zm00031ab353680, Zm00031ab388810, Zm00031ab392470, Zm00031ab413830, Zm00031ab424760, Zm00031ab437320, Zm00031ab439390
10. H+ + phosphoenolpyruvate + ADP => pyruvate + ATP (EC 2.7.1.40; PEPDEPHOS-RXN)
   enzyme: pyruvate kinase, encoded by Zm00031ab024820, Zm00031ab054190, Zm00031ab063340, Zm00031ab068680, Zm00031ab133620, Zm00031ab163640, Zm00031ab174840, Zm00031ab204440, Zm00031ab313040, Zm00031ab406090, Zm00031ab411070, Zm00031ab423320, Zm00031ab451680

Genes (104): Zm00031ab005420, Zm00031ab042910, Zm00031ab050390, Zm00031ab103450, Zm00031ab125350, Zm00031ab131350, Zm00031ab159350, Zm00031ab180820, Zm00031ab281790, Zm00031ab295410, Zm00031ab304820, Zm00031ab347910, Zm00031ab351160, Zm00031ab364380, Zm00031ab391400, Zm00031ab405940, Zm00031ab442510, Zm00031ab014820, Zm00031ab014830, Zm00031ab014840, Zm00031ab044740, Zm00031ab159340, Zm00031ab196160, Zm00031ab263340, Zm00031ab290970, Zm00031ab321720, Zm00031ab334780, Zm00031ab367130, Zm00031ab386350, Zm00031ab396680, Zm00031ab412060, Zm00031ab065170, Zm00031ab130490, Zm00031ab149350, Zm00031ab164620, Zm00031ab208880, Zm00031ab348560, Zm00031ab379780, Zm00031ab401860, Zm00031ab425000, Zm00031ab052690, Zm00031ab107800, Zm00031ab128710, Zm00031ab313440, Zm00031ab332940, Zm00031ab349680, Zm00031ab359820, Zm00031ab382340, Zm00031ab016310, Zm00031ab083730, Zm00031ab101170, Zm00031ab125410, Zm00031ab141390, Zm00031ab179880, Zm00031ab190900, Zm00031ab209010, Zm00031ab215730, Zm00031ab242660, Zm00031ab256770, Zm00031ab272530, Zm00031ab442010, Zm00031ab442060, Zm00031ab049090, Zm00031ab155950, Zm00031ab242500, Zm00031ab302960, Zm00031ab366940, Zm00031ab186360, Zm00031ab016290, Zm00031ab127770, Zm00031ab142590, Zm00031ab154980, Zm00031ab383460, Zm00031ab427590, Zm00031ab447210, Zm00031ab012210, Zm00031ab027850, Zm00031ab102760, Zm00031ab109290, Zm00031ab281030, Zm00031ab289890, Zm00031ab318900, Zm00031ab323280, Zm00031ab324100, Zm00031ab353680, Zm00031ab388810, Zm00031ab392470, Zm00031ab413830, Zm00031ab424760, Zm00031ab437320, Zm00031ab439390, Zm00031ab024820, Zm00031ab054190, Zm00031ab063340, Zm00031ab068680, Zm00031ab133620, Zm00031ab163640, Zm00031ab174840, Zm00031ab204440, Zm00031ab313040, Zm00031ab406090, Zm00031ab411070, Zm00031ab423320, Zm00031ab451680

Identifier: PWY-1042
Synonyms: glycolysis 4
Pathway class: Glycolysis
Linked pathways: β-D-fructofuranose 6-phosphate -> sucrose degradation III (sucrose invertase)
Evidence in the reference record: computational

Summary (from the reference record of this pathway):
General Background Glycolysis, which was first studied as a pathway for the utilization of glucose, is one of the components of central metabolism, the other two being the pentose phosphate pathway and the TCA cycle II (plants and fungi). As such, its functioning is essential under all conditions of growth because it produces six (β-D-glucose 6-phosphate, β-D-fructofuranose 6-phosphate, glycerone phosphate, 3-phospho-D-glycerate, phosphoenolpyruvate, and pyruvate) of the 13 precursor metabolites that are the starting materials for the biosynthesis of building blocks for macromolecules and other needed small molecules. Glycolysis can be found, if at least in part, in all organisms. Glycolysis has evolved as a catabolic anaerobic pathway that fulfills two essential functions: i) it oxidizes hexoses to generate ATP, reductants and pyruvate, and ii) it is an amphibolic pathway (pathway that involves both catabolism and anabolism) because it can reversibly produce hexoses from various low-molecular weight molecules. Because various degradation pathways feed into glycolysis at many different points, glycolysis or portions of it run in the forward or reverse direction, depending on the carbon source being utilized, in order to satisfy the cell's need for precursor metabolites. This switching of direction is possible because all but two of the enzymatic reactions comprising glycolysis are reversible, and the conversions catalyzed by the two exceptions are rendered functionally reversible by other enzymes (fructose-1,6-bisphosphatase I and phosphoenolpyruvate synthetase) that catalyze different irreversible reactions flowing in the opposite direction. About This Pathway In plants, glycolysis is the predominant pathway fueling respiration (see TCA cycle I (prokaryotic)) because, unlike animal mitochondria, plant mitochondria rarely respire fatty acids. In plants, this pathway occurs in two different subcellular locations: the cytosol and plastids, which are the sites of sucrose degradation III (sucrose invertase) and starch degradation I, respectively. Whereas the plastidic glycolysis pathway (see glycolysis I (from glucose 6-phosphate)) is identical to the conventional microbial glycolysis, the cytosolic pathway (i.e. this pathway) is slightly modified. These pathways can interact with one another though the action of highly selective transporters present in the inner plastid envelope. In chloroplasts in the dark, as well as in plastids of non-photosynthetic tissues, the primary function of glycolysis I (from glucose 6-phosphate) is the degradation of starch to generate carbon skeletons, reductants and ATP for anabolic pathways such as that of fatty acid biosynthesis initiation I via pyruvate decarboxylation to acetyl CoA. In the cytosol, the same products are generated from the degradation of sucrose. In the cytosol, there are two alternative reactions to the plastidic pathway: EC 2.7.1.90 and EC 1.2.1.9. The former represents an alternative to EC 2.7.1.11; this reaction utilizes diphosphate rather than ATP to convert β-D-fructofuranose 6-phosphate to β-D-fructofuranose 1,6-bisphosphate. The plant cytosol lacks soluble inorganic alkaline pyrophosphatases (PPiases) and, consequently, contains higher concentrations of diphosphate (up to 0.3 mM ). It has been proposed that the utilization of pyrophosphate rather than that of ATP in glycolysis is favored under nutritional Pi deprivation or oxygen deficiency [PMID 15012287]. The latter reaction, EC 1.2.1.9, provides a bypass between D-glyceraldehyde 3-phosphate and 3-phospho-D-glycerate, which allows for their conversion without phosphorylation by a non-phosphorylating glyceraldehyde 3-P dehydrogenase [PMID 15012287, 16927206]. This reaction produces NADPH but not ATP.
